Asparagine biosynthesis in Salarchaeum japonicum JCM 16327

Genome GCF_020614395.1 (Euryarchaeota); 1 of 2 orthologous groups present.

- AsnB, Asparagine synthetase B (glutamine-hydrolyzing) (COG0367; EC 6.3.5.4): LI334_RS06790 (WP_227259638.1, 346 aa)
  L-aspartate + L-glutamine + ATP + H2O = L-asparagine + L-glutamate + AMP + diphosphate + H(+)
Not found in this genome: AsnA (COG2502)
